A KEGG organism pathway
Organism: Yersinia canariae (Prokaryotes > Bacteria > Enterobacteria > Yersinia)
Derived from the reference map by orthology, which does not show that the pathway is active here.
Only part of this genome's gene assignments is listed here.

## Genes
- rpoA (F0T03_20310): DNA-directed RNA polymerase subunit alpha [K03040; EC 2.7.7.6]
- rpoB (F0T03_20125): DNA-directed RNA polymerase subunit beta [K03043; EC 2.7.7.6]
- rpoC (F0T03_20120): DNA-directed RNA polymerase subunit beta' [K03046; EC 2.7.7.6]
- rpoZ (F0T03_00245): DNA-directed RNA polymerase subunit omega [K03060; EC 2.7.7.6]

This pathway is RNA polymerase - Yersinia canariae.
KEGG pathway yca03020
Class: Genetic Information Processing > Transcription
